Abscisic acid biosynthesis

Organism: Lolium perenne
Source: Plant Reactome R-LPR-1119374; GO: abscisic acid biosynthetic process (GO:0009688)

Inferred computationally, by protein orthology, from the curated rice pathway; names of forms and residue numbers follow that pathway's proteins.

Part of: ABA biosynthesis and mediated signaling; Abscisic acid homeostasis

Steps in order:

1. 9-cis-epoxycarotenoid dioxygenase
Inputs: 9'-cis-neoxanthin [plastid] + O2 [plastid]
Outputs: C25-allenic-apo-aldehyde [plastid] + xanthoxin [cytosol]
Enzyme or catalyst: 9-cis-epoxycarotenoid dioxygenase [plastid], 9-cis-epoxycarotenoid dioxygenase activity (EC 1.13.11.51)
Where:
  C25-allenic-apo-aldehyde = (3S,5R,6R)-3,5-dihydroxy-6,7-didehydro-5,6-dihydro-12'-apo-beta-caroten-12'-al
  xanthoxin = 2-cis,4-trans-xanthoxin
  9-cis-epoxycarotenoid dioxygenase = any of LOC127293692, LOC127333810, LOC127298549
Next: step 2

2. Xanthoxin dehydrogenase
Inputs: NAD+ + xanthoxin
Outputs: H+ + NADH + abscisic aldehyde
Location: cytosol
Enzyme or catalyst: LOC127292200, oxidoreductase activity (EC 1)
Next: step 3

3. Abscisic-aldehyde oxidase
Inputs: H2O + O2 + abscisic aldehyde
Outputs: ABA + H2O2
Location: cytosol
Enzyme or catalyst: abscisic aldehyde oxidase, aldehyde oxidase activity (EC 1.2.3.1)
Where:
  ABA = (+)-abscisate
  abscisic aldehyde oxidase = any of Homologues of abscisic aldehyde oxidase (LOC_Os03g57680), LOC127299131
  Homologues of abscisic aldehyde oxidase (LOC_Os03g57680) = any of KYUSg_chr7.37144, LOC127292476

Members (7): KYUSg_chr7.37144, LOC127292200, LOC127292476, LOC127293692, LOC127298549, LOC127299131, LOC127333810